Organism: Glycocaulis alkaliphilus. Proteins placed by automatic annotation (unreviewed entries).

Sub-pathway: pyridoxal 5'-phosphate from pyridoxine 5'-phosphate
Step 1 of 1: pyridoxal 5'-phosphate synthase (EC 1.4.3.5). Genes: pdxH (X907_2130, A0A3T0EB52)
  pyridoxine 5'-phosphate + O2 = pyridoxal 5'-phosphate + H2O2 [RHEA:15149]
  pyridoxamine 5'-phosphate + O2 + H2O = pyridoxal 5'-phosphate + H2O2 + NH4(+) [RHEA:15817]

Pathway: pyridoxal 5'-phosphate salvage (cofactor metabolism) in Glycocaulis alkaliphilus.
